One subsystem of Gut microbiome atlas model msp_0770, a genome-scale metabolic model of unclassified Lachnoclostridium (metagenomic species pangenome msp_0770): 4 reactions.
The model file names no subsystems; reactions are grouped by the subsystem or pathway that their identifiers have in BiGG, VMH, KEGG or MetaCyc, so a group may be only a fragment of its pathway.

reaction | equation | compartment | EC | gene rule | PMID
Tetrahydrofolate:L-glutamate gamma-ligase (ADP-forming) | ATP + L-Glutamate + Tetrahydrofolate -> ADP + Phosphate + H+ + THF-L-glutamate | cytosol | 6.3.2.17 | - | -
7,8-dihydropteroate:L-glutamate ligase (ADP-forming) | ATP + L-Glutamate + Dihydropteroate -> ADP + Phosphate + H+ + Dihydrofolate | cytosol | 6.3.2.12, 6.3.2.17 | - | -
2-Amino-4-hydroxy-6-(erythro-1,2,3-trihydroxypropyl) | 7,8-Dihydroneopterin 3'-triphosphate <-> H+ + Triphosphate + 6-Pyruvoyltetrahydropterin | cytosol | 4.2.3.12 | - | -
2-Amino-4-hydroxy-6-(erythro-1,2,3-trihydroxypropyl) | 3 H2O + 7,8-Dihydroneopterin 3'-triphosphate -> 3 Phosphate + 3 H+ + Dihydroneopterin | cytosol | 3.1.3.1 | - | -

Subsystem: Folate biosynthesis